Organism: Hymenobacter jejuensis. Proteins placed by automatic annotation (unreviewed entries).

Sub-pathway: hydrogen sulfide from sulfite (NADPH route)
Step 1 of 1: assimilatory sulfite reductase (NADPH) (EC 1.8.1.2). Genes: cysI (FHG12_17640, A0A5B8A5C7)
  hydrogen sulfide + 3 NADP(+) + 3 H2O = sulfite + 3 NADPH + 4 H(+) [RHEA:13801]

Pathway: hydrogen sulfide biosynthesis (sulfur metabolism) in Hymenobacter jejuensis.
